Pathway: N-Glycan biosynthesis - Scomber japonicus (chub mackerel)
KEGG pathway sjo00510
Organism: Scomber japonicus (chub mackerel) (Eukaryotes > Animals > Fishes > other Teleostei)
The steps and any description are KEGG's general ones. This genome's genes are matched to them by orthology.
Class: Metabolism > Glycan biosynthesis and metabolism

## N-glycan precursor biosynthesis (module M00055, complete in this genome)
1. Dolichyl phosphate => N-Acetyl-D-glucosaminyldiphosphodolichol. UDP-N-acetyl-alpha-D-glucosamine + Dolichyl phosphate <=> UMP + N-Acetyl-D-glucosaminyldiphosphodolichol (R05969, EC 2.7.8.15). Catalysed by UDP-N-acetylglucosamine--dolichyl-phosphate N-acetylglucosaminephosphotransferase: dpagt1 (128371633).
2. N-Acetyl-D-glucosaminyldiphosphodolichol => N,N'-Chitobiosyldiphosphodolichol. UDP-N-acetyl-D-glucosamine + N-Acetyl-D-glucosaminyldiphosphodolichol <=> UDP + N,N'-Chitobiosyldiphosphodolichol (R05970, EC 2.4.1.141). Catalysed by beta-1,4-N-acetylglucosaminyltransferase: zgc:92907 (128362636), alg13 (128378915); beta-1,4-N-acetylglucosaminyltransferase: alg14 (128382523).
3. N,N'-Chitobiosyldiphosphodolichol => (GlcNAc)2 (Man)1 (PP-Dol)1. GDP-D-mannose + N,N'-Chitobiosyldiphosphodolichol <=> GDP + G00003 (R05972, EC 2.4.1.142). Catalysed by beta-1,4-mannosyltransferase: alg1 (128378584).
4. (GlcNAc)2 (Man)1 (PP-Dol)1 => (GlcNAc)2 (Man)2 (PP-Dol)1. GDP-D-mannose + G00003 <=> GDP + G00004 (R05973, EC 2.4.1.132). Catalysed by alpha-1,3/alpha-1,6-mannosyltransferase: alg2 (128366103).
5. (GlcNAc)2 (Man)2 (PP-Dol)1 => (GlcNAc)2 (Man)3 (PP-Dol)1. GDP-D-mannose + G00004 <=> GDP + G00005 (R06238, EC 2.4.1.257). Catalysed by alpha-1,3/alpha-1,6-mannosyltransferase: alg2.
6. (GlcNAc)2 (Man)3 (PP-Dol)1 => (GlcNAc)2 (Man)4 (PP-Dol)1. G00005 + GDP-D-mannose <=> G10526 + GDP (R06127, EC 2.4.1.131). Catalysed by alpha-1,2-mannosyltransferase: alg11 (128354142), 128367496.
7. (GlcNAc)2 (Man)4 (PP-Dol)1 => (GlcNAc)2 (Man)5 (PP-Dol)1. G10526 + GDP-D-mannose <=> G00006 + GDP (R06128, EC 2.4.1.131). Catalysed by alpha-1,2-mannosyltransferase: alg11, 128367496.
8. (GlcNAc)2 (Man)5 (PP-Dol)1 => (GlcNAc)2 (Man)6 (PP-Dol)1. Dolichyl phosphate D-mannose + G00006 <=> Dolichyl phosphate + G10595 (R06258, EC 2.4.1.258). Catalysed by alpha-1,3-mannosyltransferase: alg3 (128369305).
9. (GlcNAc)2 (Man)6 (PP-Dol)1 => (GlcNAc)2 (Man)7 (PP-Dol)1. Dolichyl phosphate D-mannose + G10595 <=> Dolichyl phosphate + G10596 (R06259, EC 2.4.1.259). Catalysed by alpha-1,2-mannosyltransferase: alg9 (128371340).
10. (GlcNAc)2 (Man)7 (PP-Dol)1 => (GlcNAc)2 (Man)8 (PP-Dol)1. Dolichyl phosphate D-mannose + G10596 <=> Dolichyl phosphate + G10597 (R06260, EC 2.4.1.260). Catalysed by alpha-1,6-mannosyltransferase: alg12 (128385212).
11. (GlcNAc)2 (Man)8 (PP-Dol)1 => (GlcNAc)2 (Man)9 (PP-Dol)1. Dolichyl phosphate D-mannose + G10597 <=> Dolichyl phosphate + G00007 (R06261, EC 2.4.1.261). Catalysed by alpha-1,2-mannosyltransferase: alg9.
12. From the substrate of step 1: Dolichyl phosphate => Dolichyl beta-D-glucosyl phosphate. UDP-glucose + Dolichyl phosphate <=> UDP + Dolichyl beta-D-glucosyl phosphate (R01005, EC 2.4.1.117). Catalysed by dolichyl-phosphate beta-glucosyltransferase: alg5 (128371112).
13. Dolichyl beta-D-glucosyl phosphate + (GlcNAc)2 (Man)9 (PP-Dol)1 => (Glc)1 (GlcNAc)2 (Man)9 (PP-Dol)1. Dolichyl D-glucosyl phosphate + G00007 <=> Dolichyl phosphate + G10598 (R06262, EC 2.4.1.267). Catalysed by alpha-1,3-glucosyltransferase: alg6 (128361694).
14. (Glc)1 (GlcNAc)2 (Man)9 (PP-Dol)1 => (Glc)2 (GlcNAc)2 (Man)9 (PP-Dol)1. Dolichyl D-glucosyl phosphate + G10598 <=> Dolichyl phosphate + G10599 (R06263, EC 2.4.1.265). Catalysed by alpha-1,3-glucosyltransferase: alg8 (128371837).
15. (Glc)2 (GlcNAc)2 (Man)9 (PP-Dol)1 => (Glc)3 (GlcNAc)2 (Man)9 (PP-Dol)1. Dolichyl D-glucosyl phosphate + G10599 <=> Dolichyl phosphate + G00008 (R06264, EC 2.4.1.256). Catalysed by alpha-1,2-glucosyltransferase: alg10 (128353342).

## N-glycan biosynthesis, complex type (module M00075, complete in this genome)
1. (GlcNAc)3 (Man)5 (Asn)1 => (GlcNAc)3 (Man)3 (Asn)1. G00013 + 2 H2O <=> G00014 + 2 alpha-D-Mannose (R05984, EC 3.2.1.114). Catalysed by alpha-mannosidase II: man2a2 (128358721), man2a1 (128379782).
2. (GlcNAc)3 (Man)3 (Asn)1 => (GlcNAc)4 (Man)3 (Asn)1. UDP-N-acetyl-D-glucosamine + G00014 <=> UDP + G00015 (R05985, EC 2.4.1.143). Catalysed by alpha-1,6-mannosyl-glycoprotein beta-1,2-N-acetylglucosaminyltransferase: mgat2 (128377120), si:ch73-91k6.2 (128377534).
3. (GlcNAc)4 (Man)3 (Asn)1 => (GlcNAc)5 (Man)3 (Asn)1. UDP-N-acetyl-D-glucosamine + G00015 <=> UDP + G00019 (R05986, EC 2.4.1.144). Catalysed by beta-1,4-mannosyl-glycoprotein beta-1,4-N-acetylglucosaminyltransferase: mgat3b (128371545).
4. From the product of step 2: (GlcNAc)4 (Man)3 (Asn)1 => (GlcNAc)5 (Man)3 (Asn)1. UDP-N-acetyl-D-glucosamine + G00015 <=> UDP + G00020 (R05987, EC 2.4.1.145). Catalysed by alpha-1,3-mannosylglycoprotein beta-1,4-N-acetylglucosaminyltransferase A/B: mgat4b (128362866), 128363346, mgat4a (128368194).
5. (GlcNAc)5 (Man)3 (Asn)1 => (GlcNAc)6 (Man)3 (Asn)1. UDP-N-acetyl-D-glucosamine + G00020 <=> UDP + G00021 (R05991, EC 2.4.1.155). Catalysed by alpha-1,3(6)-mannosylglycoprotein beta-1,6-N-acetyl-glucosaminyltransferase: mgat5 (128354400).
6. (GlcNAc)6 (Man)3 (Asn)1 => (GlcNAc)7 (Man)3 (Asn)1. UDP-N-acetyl-D-glucosamine + G00021 <=> UDP + G00022 (R05992, EC 2.4.1.201). Catalysed by alpha-1,3-mannosylglycoprotein beta-1,4-N-acetylglucosaminyltransferase C: 128357313, 128359052, mgat4c (128359054).
7. From the product of step 2: (GlcNAc)4 (Man)3 (Asn)1 => Core fucose. GDP-L-fucose + G00015 <=> GDP + Core fucose (R05988, EC 2.4.1.68). Catalysed by glycoprotein 6-alpha-L-fucosyltransferase: fut8b (128376784).
8. Core fucose => (Gal)2 (GlcNAc)4 (LFuc)1 (Man)3 (Asn)1. 2 UDP-D-galactose + Core fucose <=> 2 UDP + G00017 (R05989, EC 2.4.1.38). Catalysed by beta-1,4-galactosyltransferase 1: b4galt1l (128363282), 128382304; beta-1,4-galactosyltransferase 2: b4galt2 (128368868); beta-1,4-galactosyltransferase 3: b4galt3 (128356972), si:dkey-199f5.8 (128365801), 128366193.
9. (Gal)2 (GlcNAc)4 (LFuc)1 (Man)3 (Asn)1 => DS 3. 2 CMP-N-acetylneuraminate + G00017 <=> 2 CMP + DS 3 (R05990, EC 2.4.3.1). Catalysed by beta-galactoside alpha-2,6-sialyltransferase (sialyltransferase 1): st6gal1 (128371006).

## N-glycan precursor trimming (module M00073, complete in this genome)
1. (Glc)3 (GlcNAc)2 (Man)9 (Asn)1 => (Glc)2 (GlcNAc)2 (Man)9 (Asn)1. H2O + G00009 <=> beta-D-Glucose + G00171 (R05979, EC 3.2.1.106). Catalysed by mannosyl-oligosaccharide glucosidase: mogs (128378527).
2. (Glc)2 (GlcNAc)2 (Man)9 (Asn)1 => (Glc)1 (GlcNAc)2 (Man)9 (Asn)1. H2O + G00171 <=> D-Glucose + G00010 (R05980, EC 3.2.1.207). Catalysed by mannosyl-oligosaccharide alpha-1,3-glucosidase: ganabb (128362591).
3. (Glc)1 (GlcNAc)2 (Man)9 (Asn)1 => (GlcNAc)2 (Man)9 (Asn)1. H2O + G00010 <=> D-Glucose + G00011 (R05981, EC 3.2.1.207). Catalysed by mannosyl-oligosaccharide alpha-1,3-glucosidase: ganabb.
4. (GlcNAc)2 (Man)9 (Asn)1 => (GlcNAc)2 (Man)8 (Asn)1. H2O + G00011 <=> D-Mannose + G10694 (R06722, EC 3.2.1.209). Catalysed by endoplasmic reticulum Man9GlcNAc2 1,2-alpha-mannosidase: man1b1b (128365124), man1b1a (128380384).
5. (GlcNAc)2 (Man)8 (Asn)1 => (GlcNAc)2 (Man)5 (Asn)1. G10694 + 3 H2O <=> G00012 + 3 D-Mannose (R12479, EC 3.2.1.113). Catalysed by mannosyl-oligosaccharide alpha-1,2-mannosidase: 128367027, man1a2 (128367786).

## Further reactions
* (Glc)3 (GlcNAc)2 (Man)9 (PP-Dol)1 + Protein asparagine => Dolichyl diphosphate + (Glc)3 (GlcNAc)2 (Man)9 (Asn)1. Protein asparagine + G00008 <=> Dolichyl diphosphate + G00009 (R05976, EC 2.4.99.18). Catalysed by dolichyl-diphosphooligosaccharide---protein glycosyltransferase subunit 4: ost4 (128377348); dolichyl-diphosphooligosaccharide---protein glycosyltransferase: 128365800, stt3a (128370844), 128374212; dolichyl-diphosphooligosaccharide---protein glycosyltransferase subunit 1 (ribophorin I): rpn1 (128355185); dolichyl-diphosphooligosaccharide---protein glycosyltransferase subunit 2 (ribophorin II): rpn2 (128355569); dolichyl-diphosphooligosaccharide---protein glycosyltransferase subunit DAD1/OST2: dad1 (128369496); dolichyl-diphosphooligosaccharide---protein glycosyltransferase subunit DDOST/WBP1: ddost (128357233); dolichyl-diphosphooligosaccharide---protein glycosyltransferase subunit MAGT1/TUSC3: 128362497, tusc3 (128379350); oligosaccharyltransferase complex subunit OSTC: ostc (128384284); transmembrane protein 258: tmem258 (128358500); dolichyl-diphosphooligosaccharide--protein glycosyltransferase subunit KCP2: krtcap2 (128366096).
* Dolichol => Dolichyl phosphate. CTP + Dolichol <=> CDP + Dolichyl phosphate (R01018, EC 2.7.1.108). Catalysed by dolichol kinase: dolk (128380530).
* GDP-mannose + Dolichyl phosphate => Dolichyl phosphate D-mannose. GDP-mannose + Dolichyl phosphate <=> GDP + Dolichyl phosphate D-mannose (R01009, EC 2.4.1.83). Catalysed by dolichol-phosphate mannosyltransferase: dpm1 (128357294); dolichol phosphate-mannose biosynthesis regulatory protein: dpm2 (128379743); dolichol-phosphate mannosyltransferase subunit 3: dpm3 (128373781).
* (GlcNAc)2 (Man)5 (Asn)1 => (GlcNAc)3 (Man)5 (Asn)1. UDP-N-acetyl-D-glucosamine + G00012 <=> UDP + G00013 (R05983, EC 2.4.1.101). Catalysed by alpha-1,3-mannosyl-glycoprotein beta-1,2-N-acetylglucosaminyltransferase: mgat1a (128366542), mgat1b (128374012).
* Dolichyl diphosphate => Dolichyl phosphate. Dolichyl diphosphate + H2O <=> Dolichyl phosphate + Orthophosphate (R01004, EC 3.6.1.43). Catalysed by dolichyldiphosphatase: dolpp1 (128380320).
* Polyprenol => Dolichol. Dolichol + NADP+ <=> Polyprenol + NADPH + H+ (R12299, EC 1.3.1.94). Catalysed by 3-oxo-5-alpha-steroid 4-dehydrogenase 3 / polyprenol reductase: srd5a3 (128361821).
* Polyprenol => ditrans,polycis-Polyprenal. Polyprenol + NAD+ <=> ditrans,polycis-Polyprenal + NADH + H+ (R13402, EC 1.1.1.441). Catalysed by polyprenol dehydrogenase [NAD(P)H]: dhrsx (128354479), 128367463.
* ditrans,polycis-Polyprenal => Dolichal. Dolichal + NADP+ <=> ditrans,polycis-Polyprenal + NADPH + H+ (R13444, EC 1.3.1.94). Catalysed by 3-oxo-5-alpha-steroid 4-dehydrogenase 3 / polyprenol reductase: srd5a3.
* Dolichal => Dolichol. Dolichol + NADP+ <=> Dolichal + NADPH + H+ (R13403, EC 1.1.1.441). Catalysed by polyprenol dehydrogenase [NAD(P)H]: dhrsx, 128367463.

## Interactions and regulation (reference wiring, genes placed by orthology)
* man1b1b/man1b1a is linked to man1a2/128367027 [MAN1A_C] (relation type not given).
* man1a2/128367027 [MAN1A_C] is linked to mgat1a/mgat1b (relation type not given).

## Other genes on the map
* st6gal2a (128367656): beta-galactoside alpha-2,6-sialyltransferase 2 [K00779; EC 2.4.3.1]

## Modules complete in this genome
* N-glycan precursor biosynthesis (M00055)
* N-glycosylation by oligosaccharyltransferase (M00072)
* N-glycan precursor trimming (M00073)
* N-glycan biosynthesis, complex type (M00075)
